Urate degradation in Camellia sinensis

Class: Purine metabolism. Proteins placed by automatic annotation (unreviewed entries).

Sub-pathway: (S)-allantoin from urate
Step 1 of 3: factor independent urate hydroxylase (EC 1.7.3.3). Genes: UAZ (A0A649UDK6), HYC85_016946 (A0A7J7H4R7), HYC85_014049 (A0A7J7H547), HYC85_014050 (A0A7J7H553)
  urate + O2 + H2O = 5-hydroxyisourate + H2O2 [RHEA:21368]

Not placed at a step:
Other members. Genes: HYC85_014054 (A0A7J7H6C7), HYC85_014053 (A0A7J7H8H2)
